Clusters of the STRING functional association network
Organism: Citrus x clementina

AUX/IAA protein, and Putative S-adenosyl-L-methionine-dependent methyltransferase: V4RL72_9ROSI, V4SAZ2_9ROSI, V4SEX1_9ROSI, V4SIK1_9ROSI, V4V2W4_9ROSI
Mixed, incl. Kazal type serine protease inhibitors, and Pentatricopeptide repeat-containing protein EMB1417-like: V4SE83_9ROSI, V4TAB4_9ROSI, V4TL05_9ROSI, V4TX67_9ROSI, V4TXN1_9ROSI, V4V1X3_9ROSI, V4W861_9ROSI
Mixed, incl. CRS2-associated factor, plant, and Ribonuclease III: V4S3J5_9ROSI, V4SKD2_9ROSI, V4SUL4_9ROSI, V4U5E2_9ROSI, V4UPV8_9ROSI, V4WJA6_9ROSI
Mixed, incl. Auxin binding, and F-box protein AUF1-like: V4SGA5_9ROSI, V4SHU9_9ROSI, V4T1T9_9ROSI, V4TFY3_9ROSI, V4TG43_9ROSI
AUX/IAA domain, and Transcription factor, TCP: V4RZK7_9ROSI, V4S073_9ROSI, V4S6W1_9ROSI, V4SAY2_9ROSI, V4SFS1_9ROSI, V4SHV6_9ROSI, V4SN66_9ROSI, V4SSN2_9ROSI, V4SX98_9ROSI, V4T1X8_9ROSI, V4T2E5_9ROSI, V4T4H4_9ROSI, V4TAW8_9ROSI, V4TC15_9ROSI, V4TCL2_9ROSI, V4TFD4_9ROSI, V4TMG2_9ROSI, V4TPK2_9ROSI, V4TQ85_9ROSI, V4TRL7_9ROSI, V4TSZ0_9ROSI, V4TTB7_9ROSI, V4TUL7_9ROSI, V4TV57_9ROSI, V4U089_9ROSI, V4U278_9ROSI, V4U311_9ROSI, V4UD29_9ROSI, V4UET9_9ROSI, V4UIU4_9ROSI, V4UJE8_9ROSI, V4UKA5_9ROSI, V4UP50_9ROSI, V4UPC9_9ROSI, V4V7X9_9ROSI, V4VFG8_9ROSI, V4VNL9_9ROSI
AUX/IAA domain: V4RZK7_9ROSI, V4S073_9ROSI, V4SAY2_9ROSI, V4SFS1_9ROSI, V4SHV6_9ROSI, V4SN66_9ROSI, V4T2E5_9ROSI, V4TAW8_9ROSI, V4TC15_9ROSI, V4TCL2_9ROSI, V4TFD4_9ROSI, V4TMG2_9ROSI, V4TPK2_9ROSI, V4TRL7_9ROSI, V4TUL7_9ROSI, V4U278_9ROSI, V4UD29_9ROSI, V4UJE8_9ROSI, V4UKA5_9ROSI, V4UP50_9ROSI, V4UPC9_9ROSI
AUX/IAA domain, and Transport inhibitor response 1 domain: V4RZK7_9ROSI, V4S073_9ROSI, V4SAY2_9ROSI, V4SHV6_9ROSI, V4SN66_9ROSI, V4TAW8_9ROSI, V4TC15_9ROSI, V4TCL2_9ROSI, V4TFD4_9ROSI, V4TPK2_9ROSI, V4TUL7_9ROSI, V4U278_9ROSI, V4UD29_9ROSI, V4UJE8_9ROSI, V4UP50_9ROSI
Transport inhibitor response 1 domain, and AUX/IAA protein: V4RZK7_9ROSI, V4S073_9ROSI, V4SN66_9ROSI, V4TAW8_9ROSI, V4TCL2_9ROSI, V4TFD4_9ROSI, V4TPK2_9ROSI, V4TUL7_9ROSI, V4UD29_9ROSI, V4UJE8_9ROSI
Transport inhibitor response 1 domain, and AUX/IAA protein: V4RZK7_9ROSI, V4TAW8_9ROSI, V4TPK2_9ROSI, V4TUL7_9ROSI, V4UJE8_9ROSI
Mixed, incl. Transcription factor, TCP, and Thiosulfate sulfurtransferase activity: V4S6W1_9ROSI, V4SSN2_9ROSI, V4SX98_9ROSI, V4T1X8_9ROSI, V4T4H4_9ROSI, V4TQ85_9ROSI, V4TSZ0_9ROSI, V4TTB7_9ROSI, V4TV57_9ROSI, V4U089_9ROSI, V4U311_9ROSI, V4UET9_9ROSI, V4UIU4_9ROSI, V4V7X9_9ROSI, V4VFG8_9ROSI, V4VNL9_9ROSI
Mixed, incl. Thiosulfate sulfurtransferase activity, and Cadmium ion transport: V4SSN2_9ROSI, V4TSZ0_9ROSI, V4UET9_9ROSI, V4UIU4_9ROSI, V4VNL9_9ROSI
Mixed, incl. Transcription factor, TCP, and Protein of unknown function DUF1639: V4T4H4_9ROSI, V4TQ85_9ROSI, V4TTB7_9ROSI, V4U089_9ROSI, V4U311_9ROSI, V4V7X9_9ROSI, V4VFG8_9ROSI
Mostly uncharacterized, incl. Regulation of respiratory gaseous exchange, and Casparian strip membrane protein domain: V4RLL0_9ROSI, V4RQ97_9ROSI, V4RVB2_9ROSI, V4RYI0_9ROSI, V4S698_9ROSI, V4S7M9_9ROSI, V4SL10_9ROSI, V4SMI6_9ROSI, V4SMS7_9ROSI, V4SMZ4_9ROSI, V4SX00_9ROSI, V4SZX4_9ROSI, V4T1G9_9ROSI, V4T270_9ROSI, V4T7X9_9ROSI, V4TFP7_9ROSI, V4TH62_9ROSI, V4THY9_9ROSI, V4TWM8_9ROSI, V4TXL6_9ROSI, V4TXT2_9ROSI, V4U154_9ROSI, V4U1D2_9ROSI, V4U4M7_9ROSI, V4U4P0_9ROSI, V4U4S1_9ROSI, V4U4U4_9ROSI, V4U5Y3_9ROSI, V4U9H9_9ROSI, V4UJ54_9ROSI, V4VG26_9ROSI, V4VHB8_9ROSI, V4VIS9_9ROSI, V4VQL2_9ROSI, V4VTI6_9ROSI, V4VTP0_9ROSI, V4W6I9_9ROSI
Mostly uncharacterized, incl. Regulation of respiratory gaseous exchange, and Casparian strip membrane protein domain: V4RLL0_9ROSI, V4RQ97_9ROSI, V4RVB2_9ROSI, V4RYI0_9ROSI, V4S698_9ROSI, V4S7M9_9ROSI, V4SL10_9ROSI, V4SMI6_9ROSI, V4SMS7_9ROSI, V4SMZ4_9ROSI, V4SX00_9ROSI, V4SZX4_9ROSI, V4T270_9ROSI, V4T7X9_9ROSI, V4TH62_9ROSI, V4TWM8_9ROSI, V4TXL6_9ROSI, V4TXT2_9ROSI, V4U154_9ROSI, V4U1D2_9ROSI, V4U4M7_9ROSI, V4U4P0_9ROSI, V4U4S1_9ROSI, V4U4U4_9ROSI, V4U5Y3_9ROSI, V4U9H9_9ROSI, V4UJ54_9ROSI, V4VG26_9ROSI, V4VHB8_9ROSI, V4VIS9_9ROSI, V4VQL2_9ROSI, V4W6I9_9ROSI
Mostly uncharacterized, incl. Casparian strip membrane protein domain, and Thioredoxin-like fold domain-containing protein MRL7/MRL7L: V4RLL0_9ROSI, V4RQ97_9ROSI, V4RVB2_9ROSI, V4RYI0_9ROSI, V4S698_9ROSI, V4S7M9_9ROSI, V4SL10_9ROSI, V4SMS7_9ROSI, V4SMZ4_9ROSI, V4SX00_9ROSI, V4SZX4_9ROSI, V4T270_9ROSI, V4T7X9_9ROSI, V4TH62_9ROSI, V4TWM8_9ROSI, V4TXL6_9ROSI, V4U154_9ROSI, V4U1D2_9ROSI, V4U4P0_9ROSI, V4U4S1_9ROSI, V4U4U4_9ROSI, V4U5Y3_9ROSI, V4U9H9_9ROSI, V4VIS9_9ROSI, V4VQL2_9ROSI, V4W6I9_9ROSI
Mostly uncharacterized, incl. Thioredoxin-like fold domain-containing protein MRL7/MRL7L, and Regulation of respiratory gaseous exchange: V4RLL0_9ROSI, V4RQ97_9ROSI, V4RVB2_9ROSI, V4RYI0_9ROSI, V4S698_9ROSI, V4SMS7_9ROSI, V4SMZ4_9ROSI, V4SZX4_9ROSI, V4T270_9ROSI, V4TWM8_9ROSI, V4TXL6_9ROSI, V4U1D2_9ROSI, V4U4S1_9ROSI, V4U5Y3_9ROSI, V4U9H9_9ROSI, V4VIS9_9ROSI, V4VQL2_9ROSI
Mostly uncharacterized, incl. Casparian strip membrane protein/CASP-like protein, and S-locus-specific glycoprotein/EP1: V4RVB2_9ROSI, V4RYI0_9ROSI, V4S698_9ROSI, V4SMS7_9ROSI, V4SZX4_9ROSI, V4TWM8_9ROSI, V4TXL6_9ROSI, V4U1D2_9ROSI, V4U4S1_9ROSI, V4U5Y3_9ROSI, V4VIS9_9ROSI
Mixed, incl. S-locus-specific glycoprotein/EP1, and Adaptor protein Cbl, N-terminal domain superfamily: V4RVB2_9ROSI, V4S698_9ROSI, V4SMS7_9ROSI, V4TWM8_9ROSI, V4TXL6_9ROSI, V4U5Y3_9ROSI
Mixed, incl. Thioredoxin-like fold domain-containing protein MRL7/MRL7L, and Regulation of respiratory gaseous exchange: V4RLL0_9ROSI, V4RQ97_9ROSI, V4SMZ4_9ROSI, V4T270_9ROSI, V4U9H9_9ROSI, V4VQL2_9ROSI
Mixed, incl. Mitochondrial ribosome, and GDP-D-glucose phosphorylase activity: V4RJN1_9ROSI, V4RR96_9ROSI, V4RYF8_9ROSI, V4SGK0_9ROSI, V4SL13_9ROSI, V4SRV3_9ROSI, V4SUJ3_9ROSI, V4T1V6_9ROSI, V4T3A6_9ROSI, V4T4I9_9ROSI, V4T5A9_9ROSI, V4T5X2_9ROSI, V4TFF7_9ROSI, V4TK21_9ROSI, V4TLQ6_9ROSI, V4TN29_9ROSI, V4TNP5_9ROSI, V4TNW4_9ROSI, V4TR90_9ROSI, V4TTK4_9ROSI, V4TWT3_9ROSI, V4U1Z0_9ROSI, V4U1Z2_9ROSI, V4U4T4_9ROSI, V4U9L5_9ROSI, V4UBT0_9ROSI, V4UT17_9ROSI, V4VMH7_9ROSI, V4VVH3_9ROSI, V4WAY9_9ROSI, V4WGD0_9ROSI, V4WGD3_9ROSI
Mixed, incl. Membrane-associating domain, and Protein DMP: V4S7M9_9ROSI, V4TH62_9ROSI, V4U154_9ROSI, V4U4P0_9ROSI, V4U4U4_9ROSI, V4W6I9_9ROSI
Mixed, incl. Regulation of respiratory gaseous exchange, and Fasciclin-like arabinogalactan protein 15/16/17/18: V4SMI6_9ROSI, V4TXT2_9ROSI, V4U4M7_9ROSI, V4UJ54_9ROSI, V4VG26_9ROSI, V4VHB8_9ROSI
Mixed, incl. Heavy metal-associated isoprenylated plant protein 4/7/8/17/18/19, and Cupin: V4T1G9_9ROSI, V4TFP7_9ROSI, V4THY9_9ROSI, V4VTI6_9ROSI, V4VTP0_9ROSI
Mixed, incl. Mitochondrial ribosome, and Ribosomal protein L18: V4RR96_9ROSI, V4RYF8_9ROSI, V4SGK0_9ROSI, V4SL13_9ROSI, V4SRV3_9ROSI, V4SUJ3_9ROSI, V4T1V6_9ROSI, V4T3A6_9ROSI, V4T5A9_9ROSI, V4T5X2_9ROSI, V4TFF7_9ROSI, V4TK21_9ROSI, V4TLQ6_9ROSI, V4TN29_9ROSI, V4TNW4_9ROSI, V4TR90_9ROSI, V4TTK4_9ROSI, V4TWT3_9ROSI, V4U4T4_9ROSI, V4U9L5_9ROSI, V4UBT0_9ROSI, V4UT17_9ROSI, V4VMH7_9ROSI, V4VVH3_9ROSI, V4WAY9_9ROSI, V4WGD0_9ROSI
Mostly uncharacterized, incl. GRAS domain family, and S-locus glycoprotein domain: V4RS39_9ROSI, V4S374_9ROSI, V4S643_9ROSI, V4S7Z1_9ROSI, V4SAM4_9ROSI, V4SC43_9ROSI, V4SFV2_9ROSI, V4SM02_9ROSI, V4SN79_9ROSI, V4SQ22_9ROSI, V4STN6_9ROSI, V4T212_9ROSI, V4T8Y4_9ROSI, V4TA72_9ROSI, V4TFY1_9ROSI, V4TH15_9ROSI, V4TJ30_9ROSI, V4TJW6_9ROSI, V4TV52_9ROSI, V4TXK6_9ROSI, V4TXN9_9ROSI, V4U651_9ROSI, V4UJ99_9ROSI, V4UKU1_9ROSI, V4UR15_9ROSI, V4US10_9ROSI, V4UUN7_9ROSI, V4V5F1_9ROSI, V4VET9_9ROSI, V4VHH4_9ROSI, V4W2Q3_9ROSI
Mixed, incl. GRAS domain family, and Protein BRANCHLESS TRICHOME-like: V4RS39_9ROSI, V4SC43_9ROSI, V4SM02_9ROSI, V4SN79_9ROSI, V4SQ22_9ROSI, V4T212_9ROSI, V4T8Y4_9ROSI, V4TA72_9ROSI, V4TJW6_9ROSI, V4TXN9_9ROSI, V4U651_9ROSI, V4UJ99_9ROSI, V4UKU1_9ROSI, V4UR15_9ROSI, V4US10_9ROSI, V4V5F1_9ROSI, V4W2Q3_9ROSI
Mixed, incl. Protein BRANCHLESS TRICHOME-like, and Protein of unknown function (DUF1677): V4RS39_9ROSI, V4SC43_9ROSI, V4SM02_9ROSI, V4T8Y4_9ROSI, V4TJW6_9ROSI, V4UJ99_9ROSI, V4UKU1_9ROSI, V4US10_9ROSI, V4V5F1_9ROSI, V4W2Q3_9ROSI
Mixed, incl. Protein of unknown function (DUF1677), and Response to freezing: V4SC43_9ROSI, V4T8Y4_9ROSI, V4UJ99_9ROSI, V4US10_9ROSI, V4W2Q3_9ROSI
Mixed, incl. Protein BRANCHLESS TRICHOME-like, and Protein EXORDIUM-like: V4RS39_9ROSI, V4SM02_9ROSI, V4TJW6_9ROSI, V4UKU1_9ROSI, V4V5F1_9ROSI
Mostly uncharacterized, incl. BZR family, and Salicylic acid biosynthetic process: V4S374_9ROSI, V4S643_9ROSI, V4S7Z1_9ROSI, V4SAM4_9ROSI, V4SFV2_9ROSI, V4STN6_9ROSI, V4TFY1_9ROSI, V4TH15_9ROSI, V4TJ30_9ROSI, V4TV52_9ROSI, V4TXK6_9ROSI, V4UUN7_9ROSI, V4VET9_9ROSI, V4VHH4_9ROSI
Mostly uncharacterized, incl. Mitochondrial ribosome, and 30S ribosomal protein: V4RYF8_9ROSI, V4SGK0_9ROSI, V4SL13_9ROSI, V4SUJ3_9ROSI, V4T1V6_9ROSI, V4T3A6_9ROSI, V4T5A9_9ROSI, V4T5X2_9ROSI, V4TFF7_9ROSI, V4TLQ6_9ROSI, V4TNW4_9ROSI, V4TR90_9ROSI, V4TTK4_9ROSI, V4TWT3_9ROSI, V4U4T4_9ROSI, V4U9L5_9ROSI, V4UBT0_9ROSI, V4UT17_9ROSI, V4VMH7_9ROSI, V4VVH3_9ROSI, V4WAY9_9ROSI
Mixed, incl. Cysteine-type endopeptidase inhibitor activity, and Alpha-Amylase Inhibitors (AAI), Lipid Transfer (LT) and Seed Storage (SS) Protein: V4S643_9ROSI, V4STN6_9ROSI, V4TH15_9ROSI, V4TXK6_9ROSI, V4UUN7_9ROSI
Mixed, incl. BZR family, and Salicylic acid biosynthetic process: V4S374_9ROSI, V4S7Z1_9ROSI, V4SAM4_9ROSI, V4TFY1_9ROSI, V4TV52_9ROSI, V4VET9_9ROSI, V4VHH4_9ROSI
Mostly uncharacterized, incl. 30S ribosomal protein, and Ribosomal protein L24: V4RYF8_9ROSI, V4SUJ3_9ROSI, V4T1V6_9ROSI, V4T5A9_9ROSI, V4T5X2_9ROSI, V4TFF7_9ROSI, V4TNW4_9ROSI, V4TR90_9ROSI, V4TWT3_9ROSI, V4U4T4_9ROSI, V4U9L5_9ROSI, V4UBT0_9ROSI, V4UT17_9ROSI, V4VMH7_9ROSI, V4VVH3_9ROSI, V4WAY9_9ROSI
Mixed, incl. CCG-binding protein 1, and Alpha-Amylase Inhibitors (AAI), Lipid Transfer (LT) and Seed Storage (SS) Protein: V4RH01_9ROSI, V4RL85_9ROSI, V4RM90_9ROSI, V4RPK7_9ROSI, V4SH43_9ROSI, V4TFW6_9ROSI, V4TPN0_9ROSI, V4TUT7_9ROSI, V4U1X2_9ROSI, V4U6S1_9ROSI, V4UEF4_9ROSI, V4UMT6_9ROSI
Mixed, incl. CCG-binding protein 1, and SAM domain (Sterile alpha motif): V4RPK7_9ROSI, V4TPN0_9ROSI, V4TUT7_9ROSI, V4U1X2_9ROSI, V4UEF4_9ROSI, V4UMT6_9ROSI
Mixed, incl. 30S ribosomal protein, and Ribosomal protein L24: V4RYF8_9ROSI, V4T1V6_9ROSI, V4T5A9_9ROSI, V4TFF7_9ROSI, V4TNW4_9ROSI, V4TR90_9ROSI, V4TWT3_9ROSI, V4UBT0_9ROSI, V4UT17_9ROSI, V4VVH3_9ROSI
Mixed, incl. CCG-binding protein 1, and Alpha-Amylase Inhibitors (AAI), Lipid Transfer (LT) and Seed Storage (SS) Protein: V4RH01_9ROSI, V4RL85_9ROSI, V4RM90_9ROSI, V4SH43_9ROSI, V4TFW6_9ROSI, V4U6S1_9ROSI
Mixed, incl. 30S ribosomal protein, and Nucleus localization: V4RYF8_9ROSI, V4T5A9_9ROSI, V4TR90_9ROSI, V4TWT3_9ROSI, V4UBT0_9ROSI
Mixed, incl. Protein PSK SIMULATOR, and Uncharacterized GPI-anchored protein At1g61900-lke: V4T3X4_9ROSI, V4TJN6_9ROSI, V4UVL4_9ROSI, V4VFT0_9ROSI, V4VST7_9ROSI
